Organism: Oryza glaberrima. Proteins placed by automatic annotation (unreviewed entries).

Sub-pathway: CTP from UDP
Step 2 of 2: CTP synthase (glutamine hydrolyzing) (EC 6.3.4.2). Genes: LOC127780818 (I1NPP2), LOC127768447 (I1NQ93), ORGLA03G0414200 (I1PY38), LOC127773468 (I1PY54), LOC127757285 (I1R751)
  UTP + L-glutamine + ATP + H2O = CTP + L-glutamate + ADP + phosphate + 2 H(+) [RHEA:26426]

Not placed at a step:
Other members. Genes: LOC127775394 (I1NVI8), ORGLA04G0085500 (I1PKY6)

Pathway: CTP biosynthesis via de novo pathway (pyrimidine metabolism) in Oryza glaberrima.
